Lipid metabolism > glycerolipid biosynthesis > diacylglycerol > phosphatidate phosphatase (LPP-epsilon)
Olea europaea, MapMan bin assignment (PLAZA 5.0)

Identifier: 5.2.2.4
Parent bin: Lipid metabolism > glycerolipid biosynthesis > diacylglycerol

Genes assigned to this bin (2):
- Oeu027432.1
- Oeu027431.1
